L-valine biosynthesis in Cognatundibacterium oligocarboniphilum

Class: Amino-acid biosynthesis. Proteins placed by automatic annotation (unreviewed entries).

Sub-pathway: L-valine from pyruvate
Step 1 of 4: acetolactate synthase (EC 2.2.1.6). Genes: HV832_04140 (A0A850QBS0), ilvN (HV832_04135, A0A850QJU4)
  2 pyruvate + H(+) = (2S)-2-acetolactate + CO2 [RHEA:25249]
Step 2 of 4: ketol-acid reductoisomerase (NADP(+)) (EC 1.1.1.86); ketol-acid reductoisomerase [NAD(P)(+)] (EC 1.1.1.383). Genes: ilvC (HV832_04130, A0A850QCN7)
  (2R)-2,3-dihydroxy-3-methylbutanoate + NADP(+) = (2S)-2-acetolactate + NADPH + H(+) [RHEA:22068]
  (2R,3R)-2,3-dihydroxy-3-methylpentanoate + NADP(+) = (S)-2-ethyl-2-hydroxy-3-oxobutanoate + NADPH + H(+) [RHEA:13493]
Step 3 of 4: dihydroxy-acid dehydratase (EC 4.2.1.9). Genes: ilvD (HV832_13220, A0A850QQX9)
  (2R,3R)-2,3-dihydroxy-3-methylpentanoate = (S)-3-methyl-2-oxopentanoate + H2O [RHEA:27694]
  (2R)-2,3-dihydroxy-3-methylbutanoate = 3-methyl-2-oxobutanoate + H2O [RHEA:24809]
